KBase model GCF_001078055.1: Pentose phosphate pathway
Organism: Rufibacter radiotolerans
13 reactions and 15 genes.
The model file names no subsystems; reactions are grouped by the subsystem or pathway that their identifiers have in BiGG, VMH, KEGG or MetaCyc, so a group may be only a fragment of its pathway.

1. beta-D-Glucose:NAD+ 1-oxoreductase (rxn01108_c0), EC 1.1.1.118, 1.1.1.47
   NAD + beta-D-Glucose <-> NADH + H+ + Gluconolactone  (cytosol)
   Genes: TH63_RS01420

2. beta-D-Glucose:NADP+ 1-oxoreductase (rxn01109_c0), EC 1.1.1.119, 1.1.1.47
   NADP + beta-D-Glucose <-> NADPH + H+ + Gluconolactone  (cytosol)
   Genes: TH63_RS01420

3. ATP:D-ribose 5-phosphotransferase (rxn00772_c0), EC 2.7.1.15
   ATP + D-Ribose <-> ADP + H+ + ribose-5-phosphate  (cytosol)
   Genes: TH63_RS19660

4. D-ribose-5-phosphate aldose-ketose-isomerase (rxn00777_c0), EC 5.3.1.6
   ribose-5-phosphate <-> D-Ribulose5-phosphate  (cytosol)
   Genes: TH63_RS17950

5. D-Ribulose-5-phosphate 3-epimerase (rxn01116_c0), EC 5.1.3.1
   D-Ribulose5-phosphate <-> D-Xylulose5-phosphate  (cytosol)
   Genes: TH63_RS07835

6. Sedoheptulose-7-phosphate:D-glyceraldehyde-3-phosphate glycolaldehyde transferase (rxn01200_c0), EC 2.2.1.1
   Glyceraldehyde3-phosphate + Sedoheptulose7-phosphate <-> ribose-5-phosphate + D-Xylulose5-phosphate  (cytosol)
   Genes: (TH63_RS09800 and TH63_RS00460) or (TH63_RS00465 and TH63_RS09790)

7. ATP:D-ribose-5-phosphate diphosphotransferase (rxn00770_c0), EC 2.7.6.1
   ATP + ribose-5-phosphate <-> AMP + H+ + PRPP  (cytosol)
   Genes: TH63_RS09260 and TH63_RS13895

8. ATP:2-dehydro-3-deoxy-D-gluconate 6-phosphotransferase (rxn01123_c0), EC 2.7.1.178, 2.7.1.45
   ATP + 2-keto-3-deoxygluconate <-> ADP + H+ + 2-Keto-3-deoxy-6-phosphogluconate  (cytosol)
   Genes: TH63_RS04525

9. 2-dehydro-3-deoxy-D-gluconate-6-phosphate D-glyceraldehyde-3-phosphate-lyase (rxn03884_c0), EC 4.1.2.-, 4.1.2.14
   2-Keto-3-deoxy-6-phosphogluconate <-> Pyruvate + Glyceraldehyde3-phosphate  (cytosol)
   Genes: TH63_RS04520

10. sedoheptulose-7-phosphate:D-glyceraldehyde-3-phosphate glyceronetransferase (rxn01333_c0), EC 2.2.1.2
   Glyceraldehyde3-phosphate + Sedoheptulose7-phosphate <-> D-fructose-6-phosphate + D-Erythrose4-phosphate  (cytosol)
   Genes: TH63_RS05715

11. 2-deoxy-D-ribose-5-phosphate acetaldehyde-lyase (D-glyceraldehyde-3-phosphate-forming) (rxn00784_c0), EC 4.1.2.4
   deoxyribose-5-phosphate <-> Acetaldehyde + Glyceraldehyde3-phosphate  (cytosol)
   Genes: TH63_RS01335

12. 6-Phospho-D-glucono-1,5-lactone lactonohydrolase (rxn01476_c0), EC 3.1.1.31
   H2O + 6-phospho-D-glucono-1-5-lactone -> H+ + 6-Phospho-D-gluconate  (cytosol)
   Genes: TH63_RS13945

13. Deoxyribokinase (rxn01987_c0), EC 2.7.1.15
   ADP + H+ + deoxyribose-5-phosphate <-> ATP + Thyminose  (cytosol)
   Genes: TH63_RS19660